L-proline biosynthesis in Chelonobacter oris

Class: Amino-acid biosynthesis. Proteins placed by automatic annotation (unreviewed entries).

Sub-pathway: L-glutamate 5-semialdehyde from L-glutamate
Step 1 of 2: glutamate 5-kinase (EC 2.7.2.11). Genes: proB (OA57_07885, A0A0A3ASV6)
  L-glutamate + ATP = L-glutamyl 5-phosphate + ADP [RHEA:14877]
Step 2 of 2: glutamate-5-semialdehyde dehydrogenase (EC 1.2.1.41). Genes: proA (OA57_07890, A0A0A3AKX4)
  L-glutamate 5-semialdehyde + phosphate + NADP(+) = L-glutamyl 5-phosphate + NADPH + H(+) [RHEA:19541]

Sub-pathway: L-proline from L-glutamate 5-semialdehyde
Step 1 of 1: pyrroline-5-carboxylate reductase (EC 1.5.1.2). Genes: proC (OA57_10990, A0A0A3AJF2)
  L-proline + NAD(+) = (S)-1-pyrroline-5-carboxylate + NADH + 2 H(+) [RHEA:14105]
  L-proline + NADP(+) = (S)-1-pyrroline-5-carboxylate + NADPH + 2 H(+) [RHEA:14109]
